# Biosynthesis of various plant secondary metabolites - Nakaseomyces glabratus
KEGG pathway cgr00999
Organism: Nakaseomyces glabratus (Eukaryotes > Fungi > Ascomycetes > Saccharomycetes)
Genes are placed on KEGG's reference pathway by orthology. The organism may not use every step.
Class: Metabolism > Biosynthesis of other secondary metabolites

[Reactions]
- L-Methionine => S-Adenosyl-L-methionine. Orthophosphate + Diphosphate + S-Adenosyl-L-methionine <=> ATP + L-Methionine + H2O (R00177, EC 2.5.1.6). Catalysed by S-adenosylmethionine synthetase: SAM1 (2886539), SAM2 (2889707).
- 3-Dehydroshikimate => 3,5-Dehydroshikimate. 3-Dehydroshikimate + NADP+ <=> 3,5-Dehydroshikimate + NADPH + H+ (R12885, EC 1.1.1.25). Catalysed by pentafunctional AROM polypeptide: GVI51_M11451 (2891409).

[Compounds on the reference map, across all species]
S-Adenosyl-L-methionine; Acetyl-CoA; Oxaloacetate; L-Aspartate; L-Methionine; Phosphoenolpyruvate; L-Tryptophan; L-Phenylalanine; L-Tyrosine; Malonyl-CoA; Anthranilate; Agmatine; p-Coumaroyl-CoA; Chorismate; Prephenate; Caffeoyl-CoA; Geranylgeranyl diphosphate; Feruloyl-CoA; trans-Cinnamate; trans,trans-Farnesyl diphosphate; Indole; Shikimate; Coniferyl alcohol; Squalene; Bergaptol; Xanthotoxol; (S)-2,3-Epoxysqualene; 1-O-Galloyl-beta-D-glucose; 3-(2-Hydroxyphenyl)propanoate; Gallate; Scopolin; Bergapten; Scopoletin; trans-2-Hydroxycinnamate; Xanthotoxin; Isopimpinellin; Dihydrocoumarin; 3-Dehydroshikimate; 5-Hydroxyxanthotoxin; Indoleglycerol phosphate; p-Coumaroylagmatine; Pentagalloylglucose; DIMBOA-glucoside; trans-beta-D-Glucosyl-2-hydroxycinnamate; Nicotianamine; (+)-Pinoresinol; cis-2-Hydroxycinnamate; cis-beta-D-Glucosyl-2-hydroxycinnamate; Coumarin; Zeaxanthin; Dronabinol; Cannabidiol; Gramine; Hordatine A; Hordatine B; Crocetin; Crocin; beta-Amyrin; Echinocystic acid; Ginsenoside Rg1; Quillaic acid; Angelicin; Esculetin; Fraxetin; Marmesin; Psoralen; Scoparone; Umbelliferone; Deoxypodophyllotoxin; Dihydroanhydropodorhizol; Lariciresinol; Matairesinol; Cannabidiolic acid; Podophyllotoxin; 3-Hydroxyindolin-2-one; Indolin-2-one; 2'-Deoxymugineic acid; 3''-Deamino-3''-oxonicotianamine; Mugineic acid; 3-Epihydroxymugineic acid; 3-Epihydroxy-2'-deoxymugineic acid; HBOA; DIBOA; DIBOA-glucoside; Picrocrocin; Safranal; Oleanolic acid; trans-Crocetin (beta-D-glucosyl) (beta-D-gentibiosyl) ester; TRIBOA-glucoside; Isoscopoletin; Osthenol; Demethylsuberosin; Secoisolariciresinol; Feruloylagmatine; (+)-Columbianetin; Crocetin dialdehyde; (3S)-3-Hydroxycyclocitral; Dammarenediol-II; beta-D-Glucosyl crocetin; Bis(beta-D-glucosyl) crocetin; beta-D-Gentiobiosyl crocetin; Cannabigerolate; 3,5,7-Trioxododecanoyl-CoA; 2,4-Dihydroxy-6-pentylbenzoate; (-)-Lariciresinol; (-)-Pinoresinol; (+)-Secoisolariciresinol; Ginsenoside Rb1; Protopanaxadiol; Protopanaxatriol; Ginsenoside Rd; Ginsenoside Rg3; Ginsenoside F2; Ginsenoside F1; beta-Citraurin; Bursehernin; (-)-5'-Demethylyatein; Pluviatolide; 6-Hydroxyferuloyl-CoA; 3-(Aminomethyl)indole; (1H-Indol-3-yl)-N-methylmethanamine; Delta9-Tetrahydrocannabinolate; Sideretin; 2,4-Dihydroxycinnamoyl-CoA; Ginsenoside C-K; (20S)-Ginsenoside Rh2; Ginsenoside Rh1; Bergamottin; Epoxybergamottin; 6',7'-Dihydroxybergamottin; 3,5-Dehydroshikimate; 5,8-Dihydroxypsoralen; 8-Hydroxybergapten; 6,7,8-Trihydroxycoumarin; Quillaic acid 3-O-beta-D-glucuronide; Quillaic acid 3-O-beta-D-galactosyl-1,2-beta-D-glucuronide; Quillaic acid 3-O-beta-D-xylosyl-1,3-(beta-D-galactosyl-1,2)-beta-D-glucuronide; Quillaic acid 3-O-alpha-L-rhamnosyl-1,3-(beta-D-galactosyl-1,2)-beta-D-glucuronide; Quillaic acid 3-O-beta-D-xylosyl-1,3-(beta-D-galactosyl-1,2)-beta-D-glucuronide-28-O-beta-D-fucoside; Quillaic acid 3-O-alpha-L-rhamnosyl-1,3-(beta-D-galactosyl-1,2)-beta-D-glucuronide-28-O-beta-D-fucoside; Quillaic acid 3-O-beta-D-xylosyl-1,3-(beta-D-galactosyl-1,2)-beta-D-glucuronide-28-O-alpha-L-rhamnosyl-1,2-beta-D-fucoside; Quillaic acid 3-O-alpha-L-rhamnosyl-1,3-(beta-D-galactosyl-1,2)-beta-D-glucuronide-28-O-alpha-L-rhamnosyl-1,2-beta-D-fucoside; Quillaic acid 3-O-beta-D-xylosyl-1,3-(beta-D-galactosyl-1,2)-beta-D-glucuronide-28-O-beta-D-xylosyl-1,4-alpha-L-rhamnosyl-1,2-beta-D-fucoside; Quillaic acid 3-O-alpha-L-rhamnosyl-1,3-(beta-D-galactosyl-1,2)-beta-D-glucuronide-28-O-beta-D-xylosyl-1,4-alpha-L-rhamnosyl-1,2-beta-D-fucoside; Quillaic acid 3-O-beta-D-xylosyl-1,3-(beta-D-galactosyl-1,2)-beta-D-glucuronide-28-O-beta-D-xylosyl-1,3-beta-D-xylosyl-1,4-alpha-L-rhamnosyl-1,2-beta-D-fucoside; Quillaic acid 3-O-alpha-L-rhamnosyl-1,3-(beta-D-galactosyl-1,2)-beta-D-glucuronide-28-O-beta-D-xylosyl-1,3-beta-D-xylosyl-1,4-alpha-L-rhamnosyl-1,2-beta-D-fucoside; Quillaic acid 3-O-beta-D-xylosyl-1,3-(beta-D-galactosyl-1,2)-beta-D-glucuronide-28-O-beta-D-apiosyl-1,3-beta-D-xylosyl-1,4-alpha-L-rhamnosyl-1,2-beta-D-fucoside; Quillaic acid 3-O-alpha-L-rhamnosyl-1,3-(beta-D-galactosyl-1,2)-beta-D-glucuronide-28-O-beta-D-apiosyl-1,3-beta-D-xylosyl-1,4-alpha-L-rhamnosyl-1,2-beta-D-fucoside; Quillaic acid 3-O-beta-D-xylosyl-1,3-(beta-D-galactosyl-1,2)-beta-D-glucuronide 28-O-beta-D-apiosyl-1,3-beta-D-xylosyl-1,4-(beta-D-glucosyl-1,3)-alpha-L-rhamnosyl-1,2-(alpha-L-rhamnosyl-1,3)-4-O-acetyl-beta-D-fucoside

[Related pathways]
- Glycolysis / Gluconeogenesis; Citrate cycle (TCA cycle); Cysteine and methionine metabolism; Phenylalanine, tyrosine and tryptophan biosynthesis; Terpenoid backbone biosynthesis
